Pathway: Citrate cycle (TCA cycle) - Paenibacillus woosongensis
KEGG pathway pwn00020
Organism: Paenibacillus woosongensis (Prokaryotes > Bacteria > Bacilli > Paenibacillus)
The steps and any description are KEGG's general ones. This genome's genes are matched to them by orthology.
Class: Metabolism > Carbohydrate metabolism

The citrate cycle (TCA cycle, Krebs cycle) is an important aerobic pathway for the final steps of the oxidation of carbohydrates and fatty acids. The cycle starts with acetyl-CoA, the activated form of acetate, derived from glycolysis and pyruvate oxidation for carbohydrates and from beta oxidation of fatty acids. The two-carbon acetyl group in acetyl-CoA is transferred to the four-carbon compound of oxaloacetate to form the six-carbon compound of citrate. In a series of reactions two carbons in citrate are oxidized to CO2 and the reaction pathway supplies NADH for use in the oxidative phosphorylation and other metabolic processes. The pathway also supplies important precursor metabolites including 2-oxoglutarate. At the end of the cycle the remaining four-carbon part is transformed back to oxaloacetate. According to the genome sequence data, many organisms seem to lack genes for the full cycle, but contain genes for specific segments.

## Citrate cycle (TCA cycle, Krebs cycle) (module M00009, complete in this genome)
1) Acetyl-CoA + Oxaloacetate <=> Citrate. Citrate + CoA <=> Acetyl-CoA + H2O + Oxaloacetate (R00351, EC 2.3.3.1, 2.3.3.5). Catalysed by citrate synthase: citZ (QNH46_08870).
2) Citrate <=> Isocitrate. Citrate <=> cis-Aconitate + H2O (R01325, EC 4.2.1.3). Catalysed by aconitate hydratase: acnA (QNH46_04105). Then: Isocitrate <=> cis-Aconitate + H2O (R01900, EC 4.2.1.3). Catalysed by aconitate hydratase: acnA. Alternatively: Citrate <=> Isocitrate (R01324, EC 4.2.1.3). Catalysed by aconitate hydratase: acnA.
3) Isocitrate => 2-Oxoglutarate. Isocitrate + NADP+ <=> Oxalosuccinate + NADPH + H+ (R01899, EC 1.1.1.42). Catalysed by isocitrate dehydrogenase: icd (QNH46_08875). Then: Oxalosuccinate <=> 2-Oxoglutarate + CO2 (R00268, EC 1.1.1.42). Catalysed by isocitrate dehydrogenase: icd. Alternatively: Isocitrate + NADP+ <=> 2-Oxoglutarate + CO2 + NADPH + H+ (R00267, EC 1.1.1.42). Catalysed by isocitrate dehydrogenase: icd.
4) 2-Oxoglutarate + Enzyme N6-(lipoyl)lysine => [Dihydrolipoyllysine-residue succinyltransferase] S-succinyldihydrolipoyllysine. Reaction R00621 then R03316 or R01700. No gene is listed for this step.
5) [Dihydrolipoyllysine-residue succinyltransferase] S-succinyldihydrolipoyllysine <=> Succinyl-CoA + Enzyme N6-(dihydrolipoyl)lysine. Reaction R02570. No gene is listed for this step.
6) Enzyme N6-(dihydrolipoyl)lysine <=> Enzyme N6-(lipoyl)lysine. Enzyme N6-(dihydrolipoyl)lysine + NAD+ <=> Enzyme N6-(lipoyl)lysine + NADH + H+ (R07618, EC 1.8.1.4). Catalysed by dihydrolipoyl dehydrogenase: lpdA (QNH46_13200), lpdA (QNH46_14910).
* Alternative to steps 4-5: 2-Oxoglutarate <=> Succinyl-CoA. 2 Reduced ferredoxin + Succinyl-CoA + CO2 + 2 H+ <=> 2 Oxidized ferredoxin + 2-Oxoglutarate + CoA (R01197, EC 1.2.7.11, 1.2.7.3). Catalysed by 2-oxoglutarate/2-oxoacid ferredoxin oxidoreductase subunit alpha: QNH46_11220; 2-oxoglutarate/2-oxoacid ferredoxin oxidoreductase subunit beta: QNH46_11225.
7) Succinyl-CoA <=> Succinate. ATP + Succinate + CoA <=> ADP + Orthophosphate + Succinyl-CoA (R00405, EC 6.2.1.5). Catalysed by succinyl-CoA synthetase alpha subunit: sucD (QNH46_10760); succinyl-CoA synthetase beta subunit: sucC (QNH46_10755).
8) Succinate <=> Fumarate. Quinone + Succinate <=> Hydroquinone + Fumarate (R02164, EC 1.3.5.1). Catalysed by succinate dehydrogenase flavoprotein subunit: sdhA (QNH46_19660); succinate dehydrogenase iron-sulfur subunit: sdhB (QNH46_19655); succinate dehydrogenase cytochrome b subunit: QNH46_19665.
9) Fumarate <=> (S)-Malate. (S)-Malate <=> Fumarate + H2O (R01082, EC 4.2.1.2). Catalysed by fumarate hydratase, class I: QNH46_08910.
10) (S)-Malate => Oxaloacetate. (S)-Malate + NAD+ <=> Oxaloacetate + NADH + H+ (R00342, EC 1.1.1.37). Catalysed by malate dehydrogenase: mdh (QNH46_08880). Alternatively: (S)-Malate + Quinone <=> Oxaloacetate + Hydroquinone (R00361, EC 1.1.5.4). Catalysed by malate dehydrogenase (quinone): QNH46_23720.

## Pyruvate oxidation, pyruvate => acetyl-CoA (module M00307, complete in this genome)
1) Pyruvate + Thiamin diphosphate => 2-(alpha-Hydroxyethyl)thiamine diphosphate. Pyruvate + Thiamin diphosphate <=> 2-(alpha-Hydroxyethyl)thiamine diphosphate + CO2 (R00014, EC 1.2.4.1). Catalysed by pyruvate dehydrogenase E1 component subunit alpha: pdhA (QNH46_13215); pyruvate dehydrogenase E1 component subunit beta: QNH46_13210.
2) 2-(alpha-Hydroxyethyl)thiamine diphosphate + Enzyme N6-(lipoyl)lysine <=> [Dihydrolipoyllysine-residue acetyltransferase] S-acetyldihydrolipoyllysine + Thiamin diphosphate (R03270, EC 1.2.4.1). Catalysed by pyruvate dehydrogenase E1 component subunit alpha: pdhA; pyruvate dehydrogenase E1 component subunit beta: QNH46_13210.
3) [Dihydrolipoyllysine-residue acetyltransferase] S-acetyldihydrolipoyllysine <=> Acetyl-CoA + Enzyme N6-(dihydrolipoyl)lysine. Acetyl-CoA + Enzyme N6-(dihydrolipoyl)lysine <=> CoA + [Dihydrolipoyllysine-residue acetyltransferase] S-acetyldihydrolipoyllysine (R02569, EC 2.3.1.12). Catalysed by pyruvate dehydrogenase E2 component (dihydrolipoyllysine-residue acetyltransferase): QNH46_13205.
* Alternative to steps 1-3: Pyruvate => Acetyl-CoA. Pyruvate + CoA + NAD+ <=> Acetyl-CoA + CO2 + NADH + H+ (R00209, EC 1.2.1.104). Catalysed by pyruvate dehydrogenase E1 component subunit alpha: pdhA; pyruvate dehydrogenase E1 component subunit beta: QNH46_13210; dihydrolipoyl dehydrogenase: lpdA; pyruvate dehydrogenase E2 component (dihydrolipoyllysine-residue acetyltransferase): QNH46_13205. Alternatively: 2 Reduced ferredoxin + Acetyl-CoA + CO2 + 2 H+ <=> 2 Oxidized ferredoxin + Pyruvate + CoA (R01196, EC 1.2.7.1, 1.2.7.11). Catalysed by pyruvate ferredoxin oxidoreductase alpha subunit: QNH46_11290; pyruvate ferredoxin oxidoreductase gamma subunit: QNH46_11285; 2-oxoglutarate/2-oxoacid ferredoxin oxidoreductase subunit alpha: QNH46_11220; 2-oxoglutarate/2-oxoacid ferredoxin oxidoreductase subunit beta: QNH46_11225.
4) Enzyme N6-(dihydrolipoyl)lysine <=> Enzyme N6-(lipoyl)lysine. Reaction R07618 (lpdA), as in step 6 of module M00009.

## Modules complete in this genome
* Citrate cycle, first carbon oxidation, oxaloacetate => 2-oxoglutarate (M00010)
* Citrate cycle, second carbon oxidation, 2-oxoglutarate => oxaloacetate (M00011)
* Citrate cycle (TCA cycle, Krebs cycle) (M00009)
* Pyruvate oxidation, pyruvate => acetyl-CoA (M00307)
